Organism: Acetivibrio mesophilus. Proteins placed by automatic annotation (unreviewed entries).

Sub-pathway: (4-hydroxyphenyl)pyruvate from prephenate (NAD(+) route)
Step 1 of 1: prephenate dehydrogenase (EC 1.3.1.12). Genes: EFD62_11790 (A0A4Q0I461)
  prephenate + NAD(+) = 3-(4-hydroxyphenyl)pyruvate + CO2 + NADH [RHEA:13869]

Pathway: L-tyrosine biosynthesis (amino-acid biosynthesis) in Acetivibrio mesophilus.
